# Biosynthesis of various plant secondary metabolites - Dolosigranulum savutiense
KEGG pathway dst00999
Organism: Dolosigranulum savutiense (Prokaryotes > Bacteria > Bacilli > Dolosigranulum)
Projected from a reference pathway through KEGG orthologs, so not all of it need apply to this organism.
Only part of this genome's gene assignments is listed here.
Class: Metabolism > Biosynthesis of other secondary metabolites

[Reactions]
* L-Methionine => S-Adenosyl-L-methionine. Orthophosphate + Diphosphate + S-Adenosyl-L-methionine <=> ATP + L-Methionine + H2O (R00177, EC 2.5.1.6). Catalysed by S-adenosylmethionine synthetase: metK (VUQ06_01350).
